A KEGG organism pathway
Organism: Gracilinema caldarium (Prokaryotes > Bacteria > Spirochaetota > Gracilinema)
Projected from a reference pathway through KEGG orthologs, so not all of it need apply to this organism.

Genes:
  Spica_1480: DNA ligase [K01972; EC 6.5.1.2]
  Spica_1964: DNA polymerase III, alpha subunit [K02337; EC 2.7.7.7]
  Spica_0002: DNA polymerase III, beta subunit [K02338; EC 2.7.7.7]
  Spica_2582: DNA polymerase III, delta subunit [K02340; EC 2.7.7.7]
  Spica_1028: DNA polymerase III, epsilon subunit [K02342; EC 2.7.7.7]
  Spica_0203: DNA polymerase III, subunits gamma and tau [K02343; EC 2.7.7.7]
  Spica_1511: DNA polymerase III domain-containing protein [K02343; EC 2.7.7.7]
  Spica_1638: Exodeoxyribonuclease 7 large subunit [K03601; EC 3.1.11.6]
  Spica_1639: Exodeoxyribonuclease 7 small subunit [K03602; EC 3.1.11.6]
  Spica_0463: UvrD/REP helicase [K03657; EC 5.6.2.4]
  Spica_1251: UvrD/REP helicase [K03657; EC 5.6.2.4]
  Spica_1764: D12 class N6 adenine-specific DNA methyltransferase [K06223; EC 2.1.1.72]

The pathway described above: Mismatch repair - Gracilinema caldarium
KEGG pathway scd03430
Class: Genetic Information Processing > Replication and repair
